Tropane, piperidine and pyridine alkaloid biosynthesis in Sphingomonas sp. MM-1
Subsystem of Path2Models BMID000000142164, a genome-scale metabolic model of Sphingomonas sp. MM-1. It holds 2 reactions and 3 genes.
The model assigns no subsystems; reactions are grouped by the KEGG pathway of their KEGG reaction, so a group may be only a fragment of its pathway. Arrows are two-way because the pipeline did not curate directions.

1. L-Phenylalanine:2-oxoglutarate aminotransferase, EC 2.6.1.1, 2.6.1.24, 2.6.1.42, 2.6.1.5, 2.6.1.57, 2.6.1.58, 2.6.1.60, 2.6.1.7, 2.6.1.9
   2-oxoglutarate + L-phenylalanine ⇌ keto-phenylpyruvate + L-glutamate  (intracellular)
   Genes: G432_10460 or G432_15015 or G432_11895

2. L-phenylalanine:pyruvate aminotransferase, EC 2.6.1.58
   pyruvate + L-phenylalanine ⇌ keto-phenylpyruvate + L-alanine zwitterion  (intracellular)
   Genes: G432_10460 or G432_11895 or G432_15015